Pathway: Tyrosine metabolism - Fibrella aestuarina
KEGG pathway fae00350
Organism: Fibrella aestuarina (Prokaryotes > Bacteria > Bacteroidota > Fibrella)
Derived from the reference map by orthology, which does not show that the pathway is active here.
Class: Metabolism > Amino acid metabolism

[Tyrosine degradation, tyrosine => homogentisate (module M00044, partly present)]
Step 1: L-Tyrosine <=> 3-(4-Hydroxyphenyl)pyruvate. L-Tyrosine + 2-Oxoglutarate <=> 3-(4-Hydroxyphenyl)pyruvate + L-Glutamate (R00734, EC 2.6.1.1, 2.6.1.9). Catalysed by aspartate aminotransferase: FAES_0724; histidinol-phosphate aminotransferase: FAES_0073, FAES_3699, FAES_4825.
Step 2: 3-(4-Hydroxyphenyl)pyruvate => Homogentisate. 3-(4-Hydroxyphenyl)pyruvate + Oxygen <=> Homogentisate + CO2 (R02521, EC 1.13.11.27). Catalysed by 4-hydroxyphenylpyruvate dioxygenase: FAES_1110.
Step 3: Homogentisate => 4-Maleylacetoacetate. Homogentisate + Oxygen <=> 4-Maleylacetoacetate (R02519, EC 1.13.11.5). Catalysed by homogentisate 1,2-dioxygenase: FAES_3680.
Step 4: 4-Maleylacetoacetate => 4-Fumarylacetoacetate. Reaction R03181. No gene is listed for this step.
Step 5: 4-Fumarylacetoacetate => Acetoacetate + Fumarate. Acetoacetate + Fumarate <=> 4-Fumarylacetoacetate + H2O (R01364, EC 3.7.1.2). Catalysed by fumarylacetoacetase: fahA (FAES_3679).

[Further reactions]
  Tyramine => 4-Hydroxyphenylacetaldehyde. Tyramine + H2O + Oxygen <=> 4-Hydroxyphenylacetaldehyde + Ammonia + Hydrogen peroxide (R02382, EC 1.4.3.4). Catalysed by monoamine oxidase: FAES_4802, FAES_5250, aofH (FAES_5356).
  2,4-Dihydroxyhept-2-enedioate => Succinate semialdehyde. Succinate semialdehyde + Pyruvate <=> 2,4-Dihydroxyhept-2-enedioate (R01647, EC 4.1.2.52). Catalysed by 4-hydroxy-2-oxoheptanedioate aldolase: FAES_4177.
  Dopamine => 3,4-Dihydroxyphenylacetaldehyde. Dopamine + H2O + Oxygen <=> 3,4-Dihydroxyphenylacetaldehyde + Ammonia + Hydrogen peroxide (R04300, EC 1.4.3.4). Catalysed by monoamine oxidase: FAES_4802, FAES_5250, aofH.
  3-Methoxytyramine => 3-Methoxy-4-hydroxyphenylacetaldehyde. 3-Methoxytyramine + H2O + Oxygen <=> 3-Methoxy-4-hydroxyphenylacetaldehyde + Hydrogen peroxide + Ammonia (R04890, EC 1.4.3.4). Catalysed by monoamine oxidase: FAES_4802, FAES_5250, aofH.
  L-Noradrenaline => 3,4-Dihydroxymandelaldehyde. L-Noradrenaline + H2O + Oxygen <=> 3,4-Dihydroxymandelaldehyde + Ammonia + Hydrogen peroxide (R02532, EC 1.4.3.4). Catalysed by monoamine oxidase: FAES_4802, FAES_5250, aofH.
  L-Normetanephrine => 3-Methoxy-4-hydroxyphenylglycolaldehyde. L-Normetanephrine + H2O + Oxygen <=> 3-Methoxy-4-hydroxyphenylglycolaldehyde + Ammonia + Hydrogen peroxide (R04893, EC 1.4.3.4). Catalysed by monoamine oxidase: FAES_4802, FAES_5250, aofH.
  L-Adrenaline => 3,4-Dihydroxymandelaldehyde. L-Adrenaline + H2O + Oxygen <=> 3,4-Dihydroxymandelaldehyde + Methylamine + Hydrogen peroxide (R02919, EC 1.4.3.4). Catalysed by monoamine oxidase: FAES_4802, FAES_5250, aofH.
  L-Metanephrine => 3-Methoxy-4-hydroxyphenylglycolaldehyde. L-Metanephrine + H2O + Oxygen <=> 3-Methoxy-4-hydroxyphenylglycolaldehyde + Hydrogen peroxide + Methylamine (R04894, EC 1.4.3.4). Catalysed by monoamine oxidase: FAES_4802, FAES_5250, aofH.
